# Chromatin organisation > histone chaperone activities > HIRA histone chaperone complex > component UBN

Organism: Citrus clementina
Source: MapMan bin assignment (PLAZA 5.0)

Genes assigned to this bin (1):
- LOC18042852 (ubinuclein-1)

Identifier: 12.2.3.2
Parent bin: Chromatin organisation > histone chaperone activities > HIRA histone chaperone complex
